Glycerophospholipid metabolism - Postia placenta
KEGG pathway ppl00564
Organism: Postia placenta (Eukaryotes > Fungi > Basidiomycetes > Agaricomycetes)
Projected from a reference pathway through KEGG orthologs, so not all of it need apply to this organism.
Only part of this genome's gene assignments is listed here.
Class: Metabolism > Lipid metabolism

## Phosphatidylcholine (PC) biosynthesis, PE => PC (module M00091, complete in this genome)
1) Phosphatidylethanolamine => Phosphatidyl-N-methylethanolamine. S-Adenosyl-L-methionine + Phosphatidylethanolamine <=> S-Adenosyl-L-homocysteine + Phosphatidyl-N-methylethanolamine (R02056, EC 2.1.1.17). Catalysed by phosphatidylethanolamine/phosphatidyl-N-methylethanolamine N-methyltransferase: POSPLDRAFT_90712.
2) Phosphatidyl-N-methylethanolamine => Phosphatidyl-N-dimethylethanolamine. S-Adenosyl-L-methionine + Phosphatidyl-N-methylethanolamine <=> S-Adenosyl-L-homocysteine + Phosphatidyl-N-dimethylethanolamine (R03424, EC 2.1.1.71). Catalysed by phosphatidylethanolamine/phosphatidyl-N-methylethanolamine N-methyltransferase: POSPLDRAFT_90712.
3) Phosphatidyl-N-dimethylethanolamine => Phosphatidylcholine. S-Adenosyl-L-methionine + Phosphatidyl-N-dimethylethanolamine <=> S-Adenosyl-L-homocysteine + Phosphatidylcholine (R01320, EC 2.1.1.71). Catalysed by phosphatidylethanolamine/phosphatidyl-N-methylethanolamine N-methyltransferase: POSPLDRAFT_90712.

## Further reactions
  Choline phosphate => CDP-choline. CTP + Choline phosphate <=> Diphosphate + CDP-choline (R01890, EC 2.7.7.15). Catalysed by choline-phosphate cytidylyltransferase: POSPLDRAFT_94402.
  CDP-ethanolamine => Phosphatidylethanolamine. CDP-ethanolamine + 1,2-Diacyl-sn-glycerol <=> CMP + Phosphatidylethanolamine (R02057, EC 2.7.8.1). Catalysed by ethanolaminephosphotransferase: POSPLDRAFT_90769.
  Phosphatidylserine => Phosphatidylethanolamine. Phosphatidylserine <=> Phosphatidylethanolamine + CO2 (R02055, EC 4.1.1.65). Catalysed by phosphatidylserine decarboxylase: POSPLDRAFT_94244.
  Acetylcholine => Choline. Acetylcholine + H2O <=> Choline + Acetate (R01026, EC 3.1.1.7). Catalysed by acetylcholinesterase: POSPLDRAFT_115141, POSPLDRAFT_122179.
  Phosphatidylcholine => Phosphatidate. Phosphatidylcholine + H2O <=> Phosphatidate + Choline (R01310, EC 3.1.4.4). Catalysed by phospholipase D1/2: POSPLDRAFT_42655.
  Acylglycerone phosphate => 1-Acyl-sn-glycerol 3-phosphate. 1-Acyl-sn-glycerol 3-phosphate + NADP+ <=> Acylglycerone phosphate + NADPH + H+ (R02756, EC 1.1.1.101). Catalysed by 1-acylglycerone phosphate reductase: POSPLDRAFT_35284.
  Phosphatidylethanolamine => Phosphatidate. Phosphatidylethanolamine + H2O <=> Ethanolamine + Phosphatidate (R02051, EC 3.1.4.4). Catalysed by phospholipase D1/2: POSPLDRAFT_42655.
  CDP-diacylglycerol + Phosphatidylglycerol => Cardiolipin. Phosphatidylglycerol + CDP-diacylglycerol <=> Cardiolipin + CMP (R02030, EC 2.7.8.41). Catalysed by cardiolipin synthase (CMP-forming): POSPLDRAFT_26909, POSPLDRAFT_27949.
  Monolysocardiolipin => Cardiolipin. Acyl-CoA + Monolysocardiolipin <=> CoA + Cardiolipin (R09037, EC 2.3.1.-). Catalysed by monolysocardiolipin acyltransferase: POSPLDRAFT_100686.
  CDP-diacylglycerol => 1-Phosphatidyl-D-myo-inositol. CDP-diacylglycerol + myo-Inositol <=> CMP + 1-Phosphatidyl-D-myo-inositol (R01802, EC 2.7.8.11). Catalysed by CDP-diacylglycerol--inositol 3-phosphatidyltransferase: POSPLDRAFT_35550.

## Other genes on the map
  POSPLDRAFT_100517: predicted protein [K13333; EC 3.1.1.5]
  POSPLDRAFT_100535: predicted protein [K13333; EC 3.1.1.5]
  POSPLDRAFT_134803: hypothetical lysophospholipase [K13333; EC 3.1.1.5]

## Modules complete in this genome
  Phosphatidylcholine (PC) biosynthesis, PE => PC (M00091)
